# Protein modification > glycosylation > N-linked glycosylation > dolichol-phosphate biosynthesis

Organism: Ceratophyllum demersum
Source: MapMan bin assignment (PLAZA 5.0)

Protein modification > glycosylation > N-linked glycosylation > dolichol-phosphate biosynthesis > polyprenol reductase (PPRD) (1):
- CDE04G0582

Protein modification > glycosylation > N-linked glycosylation > dolichol-phosphate biosynthesis > dehydro-dolichyl diphosphate synthase (DPS) (1):
- CDE04G0327

Protein modification > glycosylation > N-linked glycosylation > dolichol-phosphate biosynthesis > cis-prenyltransferase (LEW1) (1):
- CDE08G1236

Protein modification > glycosylation > N-linked glycosylation > dolichol-phosphate biosynthesis > dolichol kinase (DOK) (1):
CDE06G1539

Identifier: 18.1.1.1
Parent bin: Protein modification > glycosylation > N-linked glycosylation
Child terms with annotated genes: Protein modification > glycosylation > N-linked glycosylation > dolichol-phosphate biosynthesis > polyprenol reductase (PPRD) (1); Protein modification > glycosylation > N-linked glycosylation > dolichol-phosphate biosynthesis > dehydro-dolichyl diphosphate synthase (DPS) (1); Protein modification > glycosylation > N-linked glycosylation > dolichol-phosphate biosynthesis > cis-prenyltransferase (LEW1) (1); Protein modification > glycosylation > N-linked glycosylation > dolichol-phosphate biosynthesis > dolichol kinase (DOK) (1)
